Urea cycle in Bradyrhizobium cajani

Class: Nitrogen metabolism. Proteins placed by automatic annotation (unreviewed entries).

Sub-pathway: L-ornithine and urea from L-arginine
Step 1 of 1: arginase (EC 3.5.3.1). Genes: rocF (GPL20_00915, A0A844T5I7)
  L-arginine + H2O = urea + L-ornithine [RHEA:20569]
